UDP-alpha-D-xylose biosynthesis in Litoreibacter albidus

Class: Nucleotide-sugar biosynthesis. Proteins placed by automatic annotation (unreviewed entries).

Other members. Genes: SAMN04488001_3181 (A0A1H3BKJ8)
